# DNA replication - Streptococcus ferus
KEGG pathway sfer03030
Organism: Streptococcus ferus (Prokaryotes > Bacteria > Bacilli > Streptococcus)
The steps and any description are KEGG's general ones. This genome's genes are matched to them by orthology.
Class: Genetic Information Processing > Replication and repair

[Genes]
- dnaE (NCTC12278_00843): DNA polymerase III DnaE [K02337; EC 2.7.7.7]
- polC (NCTC12278_00175): DNA polymerase III subunit alpha [K03763; EC 2.7.7.7]
- dnaX_1 (NCTC12278_00616): DNA polymerase III subunits gamma and tau [K02343; EC 2.7.7.7]
- dnaX_2 (NCTC12278_01466): DNA polymerase III subunit delta' [K02341; EC 2.7.7.7]
- holA (NCTC12278_00577): DNA polymerase III subunit delta [K02340; EC 2.7.7.7]
- dnaN (NCTC12278_00002): DNA polymerase III subunit beta [K02338; EC 2.7.7.7]
- dnaC (NCTC12278_01882): replicative DNA helicase [K02314; EC 5.6.2.3]
- dnaG (NCTC12278_01162): DNA primase [K02316; EC 2.7.7.101]
- ssb_1 (NCTC12278_00323): single-stranded DNA-binding protein [K03111]
- ssb_2 (NCTC12278_01637): Single-stranded DNA-binding protein [K03111]
- rnhB (NCTC12278_00939): ribonuclease HII [K03470; EC 3.1.26.4]
- rnh3 (NCTC12278_01644): ribonuclease HIII [K03471; EC 3.1.26.4]
- polA (NCTC12278_01770): DNA polymerase I [K02335; EC 2.7.7.7]
- ligA (NCTC12278_00642): NAD-dependent DNA ligase LigA [K01972; EC 6.5.1.2]
